Neurexins and neuroligins

Organism: Mus musculus
Source: Reactome R-MMU-6794361

Inferred computationally, by protein orthology, from the curated human pathway; names of forms and residue numbers follow that pathway's proteins.

Parent pathway: Protein-protein interactions at synapses

PMID: 23559421, 17299456, 16337695, 17275284, 22424845, 21155806, 18923512

Steps, following the curated links (steps without a link are placed after those that make their inputs):

(1) Homer1,2,3 binds mGluR1a,5
Reaction: GRM1,GRM5 [plasma membrane] + HOMER1,2,3 [cytosol] => HOMER1,2,3:GRM1,GRM5 [plasma membrane]
Where:
  GRM1,GRM5 = any of GRM1, GRM5
  HOMER1,2,3 = any of HOMER1, HOMER2, HOMER3
  HOMER1,2,3:GRM1,GRM5 = complex of GRM1,GRM5, HOMER1,2,3
PMID: 9808458, 9069287, 9828459, 10433269
Next: step 2

(2) Homer1,2,3 dimerizes
Reaction: HOMER1,2,3 [cytosol] + HOMER1,2,3:GRM1,GRM5 [plasma membrane] => 2xHOMER1,2,3:GRM1,GRM5 [plasma membrane]
Where:
  2xHOMER1,2,3:GRM1,GRM5 = complex of GRM1,GRM5, HOMER1,2,3 dimer
  HOMER1,2,3 dimer = complex of 2 HOMER1,2,3
PMID: 9808458, 9069287, 19345194

(3) NRXNs bind NLGNs
Reaction: NLGN dimers + NRXNs => NRXNs:NLGN dimers
Location: plasma membrane
Where:
  NLGN dimers = any of NLGN1 dimer, NLGN2 dimer, NLGN3 dimer, NLGN4X dimer, NLGN4Y dimer
  NLGN1 dimer = complex of 2 NLGN1
  NLGN2 dimer = complex of 2 NLGN2
  NLGN3 dimer = complex of 2 NLGN3
  NLGN4X dimer = complex of 2 Nlgn4l(42-816)
  NLGN4Y dimer = complex of 2 Nlgn4l(44-816)
  NRXNs = any of NRXN1, NRXN2, NRXN3
  NRXNs:NLGN dimers = complex of NLGN dimers, NRXNs
PMID: 16624946, 21282647, 18093522, 7736595, 16846852, 9927700, 16337696, 15540461, 17897391, 25378172, 18093521, 8576240, 18923512, 18812509, 7695896, 16242404, 22278667, 18084303
Next: step 5

(4) Protein 4.1 binds CASK
Reaction: Cask + Protein 4.1 => CASK:Protein 4.1
Location: cytosol
Where:
  Protein 4.1 = any of EPB41, Epb41l2, Epb41l3(1-1087), Epb41l5, Epb41l1(1-881)
  CASK:Protein 4.1 = complex of Cask, Protein 4.1
PMID: 11604393, 17219717
Next: step 5

(5) NRXNs bind CASK:Protein 4.1
Reaction: CASK:Protein 4.1 [cytosol] + NRXNs:NLGN dimers [plasma membrane] => NRXNs:NLGN dimers:CASK:Protein 4.1 [plasma membrane]
Where:
  NRXNs:NLGN dimers:CASK:Protein 4.1 = complex of CASK:Protein 4.1, NRXNs:NLGN dimers
PMID: 11604393, 9753324

(6) LRRTMs bind NRXNs
Reaction: NRXNs + LRRTMs => NRXNs:LRRTMs
Location: plasma membrane
Where:
  LRRTMs = any of LRRTM1, LRRTM2, LRRTM3, LRRTM4
  NRXNs:LRRTMs = complex of NRXNs, LRRTMs
PMID: 20064387, 20519524, 20064388

(7) ABP1 binds SHANK proteins
Reaction: Sh3glb2(1-430) [cytosol] + NRXNs:NLGN dimer:PSD-95:GKAP1-4:SHANK1,2,3 [plasma membrane] => NRXNs:NLGN dimer:PSD-95:GKAP1-4:SHANK1,2,3:DBNL [cytosol]
Where:
  NRXNs:NLGN dimer:PSD-95:GKAP1-4:SHANK1,2,3 = complex of SHANK1,2,3, NRXNs:NLGN dimer:PSD-95:GKAP1-4
  SHANK1,2,3 = any of SHANK1, SHANK3
  NRXNs:NLGN dimer:PSD-95:GKAP1-4 = complex of GKAP1-4, NRXNs:NLGN dimers:PSD-95 members
  GKAP1-4 = any of DLGAP1, DLGAP2, DLGAP3, DLGAP4
  NRXNs:NLGN dimers:PSD-95 members = complex of PSD-95 members, NRXNs:NLGN dimers
  PSD-95 members = any of DLG2, DLG4, DLG3
  NRXNs:NLGN dimer:PSD-95:GKAP1-4:SHANK1,2,3:DBNL = complex of Sh3glb2(1-430), NRXNs:NLGN dimer:PSD-95:GKAP1-4:SHANK1,2,3
PMID: 18829961

Members (32): Cask, Dlg2, Dlg3, Dlg4, Dlgap1, Dlgap2, Dlgap3, Dlgap4, Epb41, Epb41l1, Epb41l2, Epb41l3, Epb41l5, Grm1, Grm5, Homer1, Homer2, Homer3, Lrrtm1, Lrrtm2, Lrrtm3, Lrrtm4, Nlgn1, Nlgn2, Nlgn3, Nlgn4l, Nrxn1, Nrxn2, Nrxn3, Sh3glb2, Shank1, Shank3